Neurotrophin signaling pathway - Capricornis sumatraensis (Sumatran serow)
KEGG pathway csum04722
Organism: Capricornis sumatraensis (Sumatran serow) (Eukaryotes > Animals > Mammals > Artiodactyla)
Projected from a reference pathway through KEGG orthologs, so not all of it need apply to this organism.
Class: Organismal Systems > Nervous system

Interactions and regulation (reference wiring, genes placed by orthology):
  Key: -> activation, -| inhibition, => induced expression, =| repressed expression, --- binding, -+- dissociation, ..> indirect effect, -/- lost interaction, ... state change.
  NGF -> NTRK1; NGFR (binding/association)
  NTRK1 -> KIDINS220; SH2B2; SH2B1/SH2B3; SHC1 group (SHC1, SHC2, SHC3, SHC4); IRS1 (phosphorylation)
  NTRK1 -> FRS2; PLCG1/PLCG2
  NTRK1 --- GRB2; ABL1; MATK
  FRS2 --- CRK/CRKL
  CRK/CRKL --- RAPGEF1
  RAPGEF1 -> RAP1A/RAP1B
  RAP1A/RAP1B -> BRAF
  BRAF -> MAP2K1/MAP2K2
  MAP2K1/MAP2K2 -> MAPK3/MAPK1 (phosphorylation)
  MAPK3/MAPK1 -> RPS6KA3 group (RPS6KA3, RPS6KA6, RPS6KA1, RPS6KA2); RPS6KA5 (phosphorylation)
  MAPK3/MAPK1 -| HRAS/KRAS/NRAS (phosphorylation)
  HRAS/KRAS/NRAS -> RAF1/BRAF; PIK3R3 group (PIK3R3, PIK3R2, PIK3R1, PIK3CB, PIK3CA, PIK3CD)
  HRAS/KRAS/NRAS -> MAP3K3 (indirect effect)
  HRAS/KRAS/NRAS -> MAPK14 group (MAPK14, MAPK13, MAPK11, MAPK12) (phosphorylation, indirect effect)
  MAP3K3 -> MAP2K5 (phosphorylation)
  MAP2K5 -> MAPK7 (phosphorylation)
  MAPK7 -> RPS6KA3 group (phosphorylation)
  RPS6KA3 group -> ATF4 (phosphorylation)
  RPS6KA3 group -| HRAS/KRAS/NRAS (phosphorylation)
  ATF4 => BCL2
  RAF1/BRAF -> MAP2K1/MAP2K2 (phosphorylation)
  MAPK14 group -> MAPKAPK2 (phosphorylation)
  MAPKAPK2 -> ATF4
  PIK3R3 group -> AKT3/AKT1/AKT2; PDPK1 via Phosphatidylinositol-3,4,5-trisphosphate
  PDPK1 -> AKT3/AKT1/AKT2
  AKT3/AKT1/AKT2 -> NFKBIB/NFKBIA (phosphorylation, indirect effect)
  AKT3/AKT1/AKT2 -| FOXO3; BAD; GSK3B (phosphorylation)
  FOXO3 => FASLG
  NFKBIB/NFKBIA -+- NFKB1/RELA
  RPS6KA5 -> ATF4 (phosphorylation)
  KIDINS220 --- CRK/CRKL
  SH2B1/SH2B3 --- GRB2
  GRB2 --- SOS2/SOS1; PTPN11/138090257 [PTPN11]
  PTPN11/138090257 [PTPN11] --- PIK3R3 group
  SOS2/SOS1 -> HRAS/KRAS/NRAS
  SH2B2 --- GRB2
  IRS1 -> PIK3R3 group
  SHC1 group --- GAB1; GRB2
  GAB1 --- PIK3R3 group
  PLCG1/PLCG2 -> PRKCD via Diacylglycerol
  PRKCD -> MAP2K1/MAP2K2
  NGFR --- ARHGDIG/ARHGDIB/ARHGDIA; PRDM4; MAGED1; TRAF6; ZNF274; RIPK2; IRAK1 group (IRAK1, IRAK2, IRAK3, IRAK4); SORT1
  NGFR -| RHOA
  NGFR -> CDC42; RAC1; BEX3/138070555 [BEX3]
  NGFR -| PIK3R3 group via N-Acylsphingosine
  ARHGDIG/ARHGDIB/ARHGDIA -> RHOA
  TRAF6 ubiquitinates ZNF274
  TRAF6 -> MAPK10/MAPK9/MAPK8
  MAPK10/MAPK9/MAPK8 -> JUN; TP53
  TP53 -> BAX
  BEX3/138070555 [BEX3] --- YWHAE
  RAC1 -> MAP3K1; MAP3K5
  MAP3K5 -> MAP2K7
  MAP2K7 -> MAPK10/MAPK9/MAPK8
  MAP3K1 -> MAP2K7
  CDC42 -> MAP3K1; MAP3K5
  BDNF -> NTRK2; NGFR (binding/association)
  NTRK2 -> SH2B2; SH2B1/SH2B3; SHC1 group; IRS1 (phosphorylation)
  NTRK2 --- GRB2; ABL1; MATK
  NTRK2 -> PLCG1/PLCG2
  NTF4 -> NTRK2; NGFR (binding/association)
  NTF3 -> NTRK1; NTRK2; NTRK3; NGFR (binding/association)
  NTRK3 -> SH2B2; SH2B1/SH2B3; SHC1 group; IRS1 (phosphorylation)
  NTRK3 --- GRB2; ABL1; MATK
  NTRK3 -> PLCG1/PLCG2
  CAMK2B group (CAMK2B, CAMK2D, CAMK2A, CAMK2G, CAMK4) -> ATF4 (indirect effect)
  TP73 -| TP53
  the complex of IRAK1 group + TRAF6 -> IKBKB (indirect effect)
  IKBKB phosphorylates NFKBIB/NFKBIA

Genes:
  PIK3CB (138077632): phosphatidylinositol-4,5-bisphosphate 3-kinase catalytic subunit alpha/beta/delta [K00922; EC 2.7.1.153]
  PIK3CA (138078664): phosphatidylinositol-4,5-bisphosphate 3-kinase catalytic subunit alpha/beta/delta [K00922; EC 2.7.1.153]
  PIK3CD (138090579): phosphatidylinositol-4,5-bisphosphate 3-kinase catalytic subunit alpha/beta/delta [K00922; EC 2.7.1.153]
  PLCG1 (138091662): phosphatidylinositol phospholipase C, gamma-1 [K01116; EC 3.1.4.11]
  BAD (138082916): Bcl-2-antagonist of cell death [K02158]
  BAX (138096329): apoptosis regulator BAX [K02159]
  BCL2 (138097671): apoptosis regulator Bcl-2 [K02161]
  NFKB1 (138082416): nuclear factor NF-kappa-B p105 subunit [K02580]
  NFKBIB (138096408): NF-kappa-B inhibitor beta [K02581]
  NGF (138073435): (RefSeq) beta-nerve growth factor [K02582]
  NGFR (138083114): tumor necrosis factor receptor superfamily member 16 [K02583]
  PIK3R3 (138072990): phosphoinositide-3-kinase regulatory subunit alpha/beta/delta [K02649]
  PIK3R2 (138085299): phosphoinositide-3-kinase regulatory subunit alpha/beta/delta [K02649]
  PIK3R1 (138094606): phosphoinositide-3-kinase regulatory subunit alpha/beta/delta [K02649]
  HRAS (138083238): GTPase HRas [K02833]
  GSK3B (138083762): glycogen synthase kinase 3 beta [K03083; EC 2.7.11.26]
  SOS2 (138072822): son of sevenless [K03099]
  SOS1 (138073149): son of sevenless [K03099]
  TRAF6 (138092692): TNF receptor-associated factor 6 [K03175; EC 2.3.2.27]
  NTRK1 (138071711): neurotrophic tyrosine kinase receptor type 1 [K03176; EC 2.7.10.1]
  RAP1A (138072693): Ras-related protein Rap-1A [K04353]
  BDNF (138092878): brain-derived neurotrophic factor [K04355]
  NTF3 (138078516): neurotrophin 3 [K04356]
  NTRK2 (138080905): neurotrophic tyrosine kinase receptor type 2 [K04360; EC 2.7.10.1]
  GRB2 (138083143): growth factor receptor-bound protein 2 [K04364]
  BRAF (138080429): B-Raf proto-oncogene serine/threonine-protein kinase [K04365; EC 2.7.11.1]
  RAF1 (138087579): RAF proto-oncogene serine/threonine-protein kinase [K04366; EC 2.7.11.1]
  MAP2K1 (138071502): mitogen-activated protein kinase kinase 1 [K04368; EC 2.7.12.2]
  MAP2K2 (138085478): mitogen-activated protein kinase kinase 2 [K04369; EC 2.7.12.2]
  MAPK3 (138075362): mitogen-activated protein kinase 1/3 [K04371; EC 2.7.11.24]
  MAPK1 (138093481): mitogen-activated protein kinase 1/3 [K04371; EC 2.7.11.24]
  RPS6KA3 (138070737): ribosomal protein S6 kinase alpha-1/2/3/6 [K04373; EC 2.7.11.1]
  RPS6KA6 (138070843): ribosomal protein S6 kinase alpha-1/2/3/6 [K04373; EC 2.7.11.1]
  RPS6KA1 (138077172): ribosomal protein S6 kinase alpha-1/2/3/6 [K04373; EC 2.7.11.1]
  RPS6KA2 (138089827): ribosomal protein S6 kinase alpha-1/2/3/6 [K04373; EC 2.7.11.1]
  ATF4 (138078201): cyclic AMP-dependent transcription factor ATF-4 [K04374]
  FASLG (138090829): tumor necrosis factor ligand superfamily member 6 [K04389]
  RAC1 (138077173): Ras-related C3 botulinum toxin substrate 1 [K04392]
  CDC42 (138077154): cell division control protein 42 [K04393]
  MAP3K1 (138094422): mitogen-activated protein kinase kinase kinase 1 [K04416; EC 2.7.11.25]
  MAP3K3 (138082955): mitogen-activated protein kinase kinase kinase 3 [K04421; EC 2.7.11.25]
  MAP3K5 (138089668): mitogen-activated protein kinase kinase kinase 5 [K04426; EC 2.7.11.25]
  MAP2K7 (138085139): mitogen-activated protein kinase kinase 7 [K04431; EC 2.7.12.2]
  CRK (138083061): C-crk adapter molecule crk [K04438]
  CRKL (138093678): C-crk adapter molecule crk [K04438]
  MAPK10 (138081771): mitogen-activated protein kinase 8/9/10 (c-Jun N-terminal kinase) [K04440; EC 2.7.11.24]
  MAPK9 (138085763): mitogen-activated protein kinase 8/9/10 (c-Jun N-terminal kinase) [K04440; EC 2.7.11.24]
  MAPK8 (138087827): mitogen-activated protein kinase 8/9/10 (c-Jun N-terminal kinase) [K04440; EC 2.7.11.24]
  MAPK14 (138069551): p38 MAP kinase [K04441; EC 2.7.11.24]
  MAPK13 (138069798): p38 MAP kinase [K04441; EC 2.7.11.24]
  MAPK11 (138077601): p38 MAP kinase [K04441; EC 2.7.11.24]
  MAPK12 (138078430): p38 MAP kinase [K04441; EC 2.7.11.24]
  MAPKAPK2 (138090694): mitogen-activated protein kinase-activated protein kinase 2 [K04443; EC 2.7.11.1]
  RPS6KA5 (138074425): ribosomal protein S6 kinase alpha-5 [K04445; EC 2.7.11.1]
  JUN (138072648): transcription factor AP-1 [K04448]
  TP53 (138083162): tumor protein p53 [K04451]
  AKT3 (138090166): RAC serine/threonine-protein kinase [K04456; EC 2.7.11.1]
  AKT1 (138095368): RAC serine/threonine-protein kinase [K04456; EC 2.7.11.1]
  AKT2 (138095815): RAC serine/threonine-protein kinase [K04456; EC 2.7.11.1]
  MAP2K5 (138072769): mitogen-activated protein kinase kinase 5 [K04463; EC 2.7.12.2]
  MAPK7 (138082959): mitogen-activated protein kinase 7 [K04464; EC 2.7.11.24]
  PSEN1 (138072946): presenilin 1 [K04505; EC 3.4.23.-]
  RHOA (138086902): Ras homolog gene family, member A [K04513]
  CAMK2B (138080013): calcium/calmodulin-dependent protein kinase (CaM kinase) II [K04515; EC 2.7.11.17]
  CAMK2D (138082126): calcium/calmodulin-dependent protein kinase (CaM kinase) II [K04515; EC 2.7.11.17]
  CAMK2A (138086372): calcium/calmodulin-dependent protein kinase (CaM kinase) II [K04515; EC 2.7.11.17]
  CAMK2G (138087431): calcium/calmodulin-dependent protein kinase (CaM kinase) II [K04515; EC 2.7.11.17]
  PSEN2 (138090184): presenilin 2 [K04522; EC 3.4.23.-]
  IRAK1 (138070875): interleukin-1 receptor-associated kinase 1 [K04730; EC 2.7.11.1]
  IRAK2 (138087405): interleukin-1 receptor-associated kinase 2 [K04731; EC 2.7.11.1]
  IRAK3 (138078978): interleukin-1 receptor-associated kinase 3 [K04732; EC 2.7.11.1]
  IRAK4 (138078086): interleukin-1 receptor-associated kinase 4 [K04733; EC 2.7.11.1]
  NFKBIA (138095131): NF-kappa-B inhibitor alpha [K04734]
  RELA (138083029): transcription factor p65 [K04735]
  NTRK3 (138094833): neurotrophic tyrosine kinase, receptor type 3 [K05101; EC 2.7.10.1]
  PLCG2 (138096157): phosphatidylinositol phospholipase C, gamma-2 [K05859; EC 3.1.4.11]
  CAMK4 (138086529): calcium/calmodulin-dependent protein kinase IV [K05869; EC 2.7.11.17]
  PRKCD (138087024): novel protein kinase C delta type [K06068; EC 2.7.11.13]
  PDPK1 (138076201): 3-phosphoinositide dependent protein kinase-1 [K06276; EC 2.7.11.1]
  RAPGEF1 (138081761): Rap guanine nucleotide exchange factor 1 [K06277]
  SHC1 (138074137): SHC-transforming protein 1 [K06279]
  ABL1 (138087388): abelson tyrosine-protein kinase 1 [K06619; EC 2.7.10.2]
  YWHAE (138082835): 14-3-3 protein epsilon [K06630]
  SH2B2 (138076478): SH2B adapter protein 2 [K07193]
  IKBKB (138077783): inhibitor of nuclear factor kappa-B kinase subunit beta [K07209; EC 2.7.11.10]
  138090257: tyrosine-protein phosphatase non-receptor type 11 [K07293; EC 3.1.3.48]
  PTPN11 (138093939): tyrosine-protein phosphatase non-receptor type 11 [K07293; EC 3.1.3.48]
  KRAS (138079170): GTPase KRas [K07827]
  NRAS (138070578): GTPase NRas [K07828]
  RAP1B (138079037): Ras-related protein Rap-1B [K07836]
  RIPK2 (138088498): receptor-interacting serine/threonine-protein kinase 2 [K08846; EC 2.7.11.1]
  MATK (138086205): megakaryocyte-associated tyrosine kinase [K08888; EC 2.7.10.2]
  FOXO3 (138089520): forkhead box protein O3 [K09408]
  GAB1 (138093757): GRB2-associated-binding protein 1 [K09593]
  TP73 (138090119): tumor protein p73 [K10148]
  SORT1 (138073020): sortilin [K12388]
  NTF4 (138095795): neurotrophin 4 [K12457]
  ZNF274 (138096610): zinc finger protein 274 [K12458]
  SH2B1 (138075974): SH2B adaptor protein 1/3 [K12459]
  SH2B3 (138093701): SH2B adaptor protein 1/3 [K12459]
  KIDINS220 (138085811): ankyrin repeat-rich membrane spanning protein [K12460]
  FRS2 (138078888): fibroblast growth factor receptor substrate 2 [K12461]
  ARHGDIG (138076829): Rho GDP-dissociation inhibitor [K12462]
  ARHGDIB (138078204): Rho GDP-dissociation inhibitor [K12462]
  ARHGDIA (138083030): Rho GDP-dissociation inhibitor [K12462]
  PRDM4 (138078172): PR domain zinc finger protein 4 [K12463; EC 2.1.1.-]
  MAGED1 (138070822): melanoma-associated antigen D1 [K12464]
  138070555: protein BEX3 [K12465]
  BEX3 (138071377): protein BEX3 [K12465]
  IRS1 (138075970): insulin receptor substrate 1 [K16172]
  SHC2 (138085991): SHC-transforming protein 2 [K17447]
  SHC3 (138081300): SHC-transforming protein 3 [K17448]
  SHC4 (138073913): SHC-transforming protein 4 [K17449]
